Organism: Cannabis sativa

Inferred computationally, by protein orthology, from the curated rice pathway; names of forms and residue numbers follow that pathway's proteins.

Steps (the source gives no order; links and order are inferred where one step's product is used by another):

Step 1: peptidyl-prolyl cis/trans isomerization of OsIAA11
Inputs: Homologues of OsIAA11
Outputs: Homologues of OsIAA11
Compartment: nucleoplasm
Catalysed by: CYP2:IAA11, peptidyl-prolyl cis-trans isomerase activity (EC 5.2.1.8)
Where:
  Homologues of OsIAA11 = any of LOC115722629, evm.TU.06.737
  CYP2:IAA11 = complex of Ghost homologue of CYP2, Homologues of OsIAA11
Followed by: step 2

Step 2: Interaction of cis-trans OsIAA11 conformer with the TIR1
Inputs: IAA + Homologues of OsIAA11 + LOC115721901
Outputs: TIR1:IAA:cis-trans OsIAA11
Compartment: nucleoplasm
Where:
  IAA = indole-3-acetic acid
  TIR1:IAA:cis-trans OsIAA11 = complex of LOC115721901, Homologues of OsIAA11, IAA
Followed by: step 3

Step 3: Ubiquitination and degradation of cis-trans OsIAA11 conformer
Inputs: TIR1:IAA:cis-trans OsIAA11
Compartment: nucleoplasm

Genes (3): LOC115721901, LOC115722629, evm.TU.06.737

These steps make up the pathway: Lateral root initiation
Plant Reactome R-CSC-9030557; GO: lateral root development (GO:0048527)

Parent pathway: Lateral root development